EMBL GEMs Planobispora rosea ATCC 53733: Sulfur metabolism
Organism: Planobispora rosea ATCC 53733
5 reactions and 4 genes.
The model file names no subsystems; reactions are grouped by the subsystem or pathway that their identifiers have in BiGG, VMH, KEGG or MetaCyc, so a group may be only a fragment of its pathway.

1. FMNH2 dependent monooxygenase (FDMOtau)
   Reduced FMN + O2 + Taurine → Aminoacetaldehyde + FMN + H+ + H2O + Sulfite  (cytosol)
   Genes: WP_068922918.1

2. Aminoacetaldehyde oxidation (ALDD31)
   Aminoacetaldehyde + H2O + NAD+ → Glycine + 2 H+ + NADH  (cytosol)
   Genes: WP_068923797.1

3. MSHAMID
   H2O + Bimane conjugated mycothiol (mtb) → 1D-myo-inositol 2-deoxy-D-glucopyranoside + Acetyl-cystine-bimane  (cytosol)
   Genes: WP_068927198.1

4. Mycothiol synthase (MSHS)
   Acetyl-CoA + Cys-1D-myo-inositol 2-deoxy-D-glucopyranoside → CoA + Mycothiol (reduced)  (cytosol)
   Genes: WP_068920988.1

5. Metanesulfonate reductase  NADPH2 (MSULR), EC 1.8.2.2
   3 H2O + 3 NADP+ + Methanethiol ⇌ 4 H+ + Methanesulfonate + 3 NADPH  (cytosol)

Genes: WP_068923797.1, WP_068922918.1, WP_068927198.1, WP_068920988.1